A KEGG organism pathway
Organism: Flavobacterium agricola (Prokaryotes > Bacteria > Bacteroidota > Flavobacterium)
Derived from the reference map by orthology, which does not show that the pathway is active here.
Only part of this genome's gene assignments is listed here.

[Reaction sequence 1]
Step 1: Catechol => cis,cis-Muconate. Catechol + Oxygen <=> cis,cis-Muconate (R00817, EC 1.13.11.1). Catalysed by catechol 1,2-dioxygenase: K5I29_09280.
Step 2: cis,cis-Muconate <=> (S)-5-Oxo-2,5-dihydrofuran-2-acetate (R06989, EC 5.5.1.1). Catalysed by muconate cycloisomerase: K5I29_09270.
Step 3: (S)-5-Oxo-2,5-dihydrofuran-2-acetate <=> 2-Oxo-2,3-dihydrofuran-5-acetate (R06990, EC 5.3.3.4). Catalysed by muconolactone D-isomerase: K5I29_09275.
Step 4: 2-Oxo-2,3-dihydrofuran-5-acetate => 3-Oxoadipate. 2-Oxo-2,3-dihydrofuran-5-acetate + H2O <=> 3-Oxoadipate (R02991, EC 3.1.1.24). Catalysed by 3-oxoadipate enol-lactonase: pcaD (K5I29_09305).

[Further reactions]
3-Oxoadipyl-CoA => Succinyl-CoA + Acetyl-CoA. Succinyl-CoA + Acetyl-CoA <=> CoA + 3-Oxoadipyl-CoA (R00829, EC 2.3.1.16, 2.3.1.174). Catalysed by acetyl-CoA acyltransferase: K5I29_03750; 3-oxoadipyl-CoA thiolase: pcaF (K5I29_09325).
3-Hydroxypimeloyl-CoA => 3-Oxopimeloyl-CoA. 3-Hydroxypimeloyl-CoA + NAD+ <=> 3-Oxopimeloyl-CoA + NADH + H+ (R05305, EC 1.1.1.35). Catalysed by 3-hydroxyacyl-CoA dehydrogenase: K5I29_03755.
3-Oxopimeloyl-CoA => Glutaryl-CoA. 3-Oxopimeloyl-CoA + CoA <=> Glutaryl-CoA + Acetyl-CoA (R05586, EC 2.3.1.16). Catalysed by acetyl-CoA acyltransferase: K5I29_03750.
(S)-3-Hydroxybutanoyl-CoA => Acetoacetyl-CoA. (S)-3-Hydroxybutanoyl-CoA + NADP+ <=> Acetoacetyl-CoA + NADPH + H+ (R01976, EC 1.1.1.157). Catalysed by 3-hydroxybutyryl-CoA dehydrogenase: K5I29_02790, K5I29_06365.
Acetoacetyl-CoA => Acetyl-CoA. 2 Acetyl-CoA <=> CoA + Acetoacetyl-CoA (R00238, EC 2.3.1.16, 2.3.1.9). Catalysed by acetyl-CoA C-acetyltransferase: K5I29_03865; acetyl-CoA acyltransferase: K5I29_03750.
Benzoate => (1R,6S)-1,6-Dihydroxycyclohexa-2,4-diene-1-carboxylate. Benzoate + NADH + H+ + Oxygen <=> (1R,6S)-1,6-Dihydroxycyclohexa-2,4-diene-1-carboxylate + NAD+ (R05621, EC 1.14.12.10). Catalysed by benzoate/toluate 1,2-dioxygenase subunit alpha: K5I29_09285; benzoate/toluate 1,2-dioxygenase subunit beta: benB (K5I29_09290).
(1R,6S)-1,6-Dihydroxycyclohexa-2,4-diene-1-carboxylate => Catechol. (1R,6S)-1,6-Dihydroxycyclohexa-2,4-diene-1-carboxylate + NAD+ <=> Catechol + NADH + CO2 + H+ (R00813, EC 1.3.1.25). Catalysed by dihydroxycyclohexadiene carboxylate dehydrogenase: K5I29_09300.
Benzoate => (1R,6S)-1,6-Dihydroxycyclohexa-2,4-diene-1-carboxylate. Benzoate + NADPH + H+ + Oxygen <=> (1R,6S)-1,6-Dihydroxycyclohexa-2,4-diene-1-carboxylate + NADP+ (R05622, EC 1.14.12.10). Catalysed by benzoate/toluate 1,2-dioxygenase subunit alpha: K5I29_09285; benzoate/toluate 1,2-dioxygenase subunit beta: benB.

This pathway is Benzoate degradation - Flavobacterium agricola.
KEGG pathway fag00362
Class: Metabolism > Xenobiotics biodegradation and metabolism

[Modules complete in this genome]
Benzoate degradation, benzoate => catechol / methylbenzoate => methylcatechol (M00551)
Catechol ortho-cleavage, catechol => 3-oxoadipate (M00568)
